Bladder cancer
Bos taurus pathway, WikiPathways WP2828
This pathway was inferred from Homo sapiens pathway WP2828.gpml (WP2828_r140995) with a 91.0% conversion rate.
Classified as: cancer pathway; bladder urothelial cell; cancer; papillary renal cell carcinoma; urinary bladder cancer; bladder disease; disease pathway

The urothelium covers the luminal surface of almost the entire urinary tract, extending from the renal pelvis, through the ureter and bladder, to the proximal urethra. The majority of urothelial carcinomas are bladder carcinomas, and urothelial carcinomas of the renal pelvis and ureter account for only approximately 7% of the total. Urothelial tumors arise and evolve through divergent phenotypic pathways. Some tumors progress from urothelial hyperplasia to low-grade non-invasive superficial papillary tumors. More aggressive variants arise either from flat, high-grade carcinoma in situ (CIS) and progress to invasive tumors, or they arise de novo as invasive tumors. Low-grade papillary tumors frequently show a constitutive activation of the receptor tyrosine kinase-Ras pathway, exhibiting activating mutations in the HRAS and fibroblast growth factor receptor 3 (FGFR3) genes. In contrast, CIS and invasive tumors frequently show alterations in the TP53 and RB genes and pathways. Invasion and metastases are promoted by several factors that alter the tumor microenvironment, including the aberrant expression of  E-cadherins (E-cad), matrix metalloproteinases (MMPs), angiogenic factors such as vascular endothelial growth factor (VEGF). Phosphorylation sites were added based on information from PhosphoSitePlus (R), https://www.phosphosite.org.

Proteins on this pathway have targeted assays available via the CPTAC Assay Portal.

Interactions (the order is not curated; it follows the arrows of the diagram):
1. HRAS -> (BRAF, RAF1, ARAF)
2. (BRAF, RAF1, ARAF) -> (MAP2K1 {P at Ser218, P at Ser222}, MAP2K2 {P at Ser226, P at Ser222})
3. (MAP2K1 {P at Ser218, P at Ser222}, MAP2K2 {P at Ser226, P at Ser222}) -> MAPK1 {P at Tyr187, P at Thr185}
4. MAPK1 {P at Tyr187, P at Thr185} -> RPS6KA5 {P at Thr581} [nucleus]
5. RPS6KA5 {P at Thr581} [nucleus] drives transcription or translation of MYC [nucleus]
6. MYC [nucleus] drives transcription or translation of (CCND1, CDK4)
7. Normal urothelium -> Hyperplasia (dashed line)
8. Hyperplasia -> Low-grade non-invasive papillary tumor (dashed line)
9. Low-grade non-invasive papillary tumor -> Recurrence (dashed line)
10. Recurrence -> Invasive tumor (High-grade) (dashed line)
11. Invasive tumor (High-grade) -> Metastasis (dashed line)
12. Normal urothelium -> CIS / dysplasia (dashed line)
13. CIS / dysplasia -> Invasive tumor (High-grade) (dashed line)
14. FGFR3 -> (HRAS, NRAS, KRAS) (dashed line)
15. (HRAS, NRAS, KRAS) -> (BRAF, RAF1, ARAF)
16. (HRAS, NRAS, KRAS) -> PI3K (PMID 24122582)
17. Promoter methylation [nucleus] drives transcription or translation of (DAPK1, DAPK2, DAPK3)
18. Promoter methylation [nucleus] drives transcription or translation of RASSF1 [nucleus]
19. Promoter methylation [nucleus] drives transcription or translation of CDKN2A [nucleus]
20. (DAPK1, DAPK2, DAPK3) => (DAPK1, DAPK2, DAPK3)
21. (DAPK1, DAPK2, DAPK3) -| MAPK1 {P at Tyr187, P at Thr185}
22. RASSF1 [nucleus] => RASSF1
23. RASSF1 -| (HRAS, NRAS, KRAS)
24. CDKN2A [nucleus] -| MDM2 [nucleus]
25. MDM2 [nucleus] -| TP53 [nucleus]
26. TP53 [nucleus] drives transcription or translation of CDKN1A [nucleus]
27. TP53 [nucleus] drives transcription or translation of THBS1 [nucleus]
28. CDKN1A [nucleus] -| (CCND1, CDK4)
29. THBS1 [nucleus] -> [Angiogenesis] [nucleus] (dashed line)
30. CDKN2A [nucleus] -| (CCND1, CDK4)
31. CCND1 [nucleus] -> RB1 {P at Ser780} [nucleus]
32. RB1 {P at Ser780} [nucleus] binds E2F1 [nucleus]
33. E2F1 [nucleus] -> G1/S progression [nucleus]
34. SRC <=> UPK3A
35. SRC => (MMP2, MMP9)
36. (MMP2, MMP9) => HBEGF
37. HBEGF -> EGFR
38. EGFR -> [ErbB signaling pathway] (dashed line)
39. [ErbB signaling pathway] drives transcription or translation of VEGFA [nucleus]
40. [ErbB signaling pathway] drives transcription or translation of (MMP1, MMP2, MMP9)
41. [ErbB signaling pathway] drives transcription or translation of CXCL8 [nucleus]
42. VEGFA [nucleus] -> Endothelial cell proliferation [nucleus] (dashed line)
43. VEGFA [nucleus] -> Endothelial cell migration [nucleus] (dashed line)
44. Endothelial cell proliferation [nucleus] -> [Angiogenesis] [nucleus] (dashed line)
45. Endothelial cell migration [nucleus] -> [Angiogenesis] [nucleus] (dashed line)
46. (MMP1, MMP2, MMP9) -> Degradation of extracellular matrix [nucleus] (dashed line)
47. Degradation of extracellular matrix [nucleus] -> Endothelial cell migration [nucleus] (dashed line)
48. CXCL8 [nucleus] -> Chemoattraction of endothelial cells [nucleus] (dashed line)
49. Chemoattraction of endothelial cells [nucleus] -> Endothelial cell migration [nucleus] (dashed line)
50. MMP2 => UPK3A
51. EGF -> (EGFR, ERBB2)
52. ERBB2 -> (HRAS, NRAS, KRAS) (dashed line)
53. Reduced expression -> CDH1 (dashed line)
54. CDH1 -> Defect in cell-cell adhesion (dashed line)
55. TYMP -> Oxidative stress (dashed line)
56. Oxidative stress drives transcription or translation of VEGFA [nucleus]
57. Oxidative stress drives transcription or translation of (MMP1, MMP2, MMP9)
58. Oxidative stress drives transcription or translation of CXCL8 [nucleus]

Also drawn, without a connecting line: (PIK3R2, PIK3R1)

Genes and proteins (39): DAPK1, CCND1, E2F1, VEGFA, FGFR3, EGF, MYC, CDH1, DAPK2, THBS1, EGFR, CDKN1A, RPS6KA5, CDKN2A, CXCL8, ERBB2, PIK3R2, MMP1, BRAF, MDM2, DAPK3, HRAS, TP53, RB1, PIK3R1, RASSF1, CDK4, NRAS, KRAS, RAF1, ARAF, MMP2, MMP9, HBEGF, UPK3A, SRC, MAP2K1, MAP2K2, MAPK1

Linked pathways: p53 signaling pathway; ErbB signaling pathway; Cell cycle; MAPK signaling pathway; Adherens junction; VEGF signaling pathway; Angiogenesis
Diagram labels: Urothelial cell; Legend; Activating mutation; Nucleus; Inactivating mutation
Notes on components:
- MYC: "C-MYC" originally
Literature for components:
- FGFR3: PMID 16474624, 22899908, 23175443
- PIK3R1: PMID 22417847
References:
- di Martino E et al. (2012) A Decade of FGF Receptor Research in Bladder Cancer: Past, Present, and Future Challenges. Adv Urol. PMID 22899908
- Bladder Cancer Pathway http://www.genome.jp/dbget-bin/www_bget?pathway:map05219. KEGG Pathway map05219
- Juanpere N et al. (2012) Mutations in FGFR3 and PIK3CA, singly or combined with RAS and AKT1, are associated with AKT but not with MAPK pathway activation in urothelial bladder cancer. Hum Pathol. PMID 22417847
- Hornbeck PV et al. (2015) PhosphoSitePlus, 2014: mutations, PTMs and recalibrations. Nucleic Acids Res. PMID 25514926
- Calderaro J et al. (2014) PI3K/AKT pathway activation in bladder carcinogenesis. Int J Cancer. PMID 24122582
- Wolf EM et al. (2005) Mechanisms of Disease: genetic and epigenetic alterations that drive bladder cancer. http://www.ncbi.nlm.nih.gov/pubmed/16474624. PMID 16474624
- Williams SV et al. (2013) Oncogenic FGFR3 gene fusions in bladder cancer. Hum Mol Genet. PMID 23175443